Hypericibacter-adhaerens (paromita98/RECONSTRUCTION-OF-GENOME-SCALE-METABOLIC-MODEL): ethene and chloroethene degradation
Organism: Hypericibacter adhaerens
3 reactions and 2 genes.

1. (R)-2-hydroxypropyl-CoM:2-mercaptoethanesulfonate lyase (epoxyalkane-ring-forming), EC 4.4.1.23
   2-(R)-Hydroxypropyl-CoM ⇌ CoM + (R)-1,2-Epoxypropane  (cytosol)
   Genes: NZ_CP042582_1_5348534_5347410
   KEGG R05761; MetaNetX MNXR109817

2. 2-mercaptoethanesulfonate,acetoacetate:NADP+ oxidoreductase (decarboxylating), EC 1.8.1.5
   NADP + Acetoacetate + CoM → CO2 + NADPH + 2-Oxopropyl-CoM  (cytosol)
   Genes: NZ_CP042582_1_5347046_5345487
   KEGG R05713; MetaNetX MNXR109777

3. (S)-2-hydroxypropyl-CoM:2-mercaptoethanesulfonate lyase (epoxyalkane-ring-forming), EC 4.4.1.23
   2-(S)-Hydroxypropyl-CoM ⇌ CoM + (S)-1,2-Epoxypropane  (cytosol)
   Genes: NZ_CP042582_1_5348534_5347410
   KEGG R05762; MetaNetX MNXR109818